Lipoprotein biosynthesis (N-acyl transfer) in Planktothrix tepida PCC 9214

Class: Protein modification. Proteins placed by automatic annotation (unreviewed entries).

Member: apolipoprotein N-acyltransferase (EC 2.3.1.269). Genes: lnt (PL921480186, A0A1J1LVS6)
  N-terminal S-1,2-diacyl-sn-glyceryl-L-cysteinyl-[lipoprotein] + a glycerophospholipid = N-acyl-S-1,2-diacyl-sn-glyceryl-L-cysteinyl-[lipoprotein] + a 2-acyl-sn-glycero-3-phospholipid + H(+) [RHEA:48228]
